Protein homeostasis > proteolysis > metallopeptidase activities > carboxypeptidase activities > M28-class carboxypeptidase
Spirodela polyrhiza, MapMan bin assignment (PLAZA 5.0)

Identifier: 19.4.5.7.3
Parent bin: Protein homeostasis > proteolysis > metallopeptidase activities > carboxypeptidase activities

Genes assigned to this bin (4):
- Spipo14G0015700
- Spipo1G0002700
- Spipo9G0007000
- Spipo9G0062300
